Organism: Companilactobacillus mindensis DSM 14500. Proteins placed by automatic annotation (unreviewed entries).

Sub-pathway: FAD from FMN
Step 1 of 1: FAD synthase (EC 2.7.7.2); riboflavin kinase (EC 2.7.1.26). Genes: FD29_GL000881 (A0A0R1QNJ4)
  FMN + ATP + H(+) = FAD + diphosphate [RHEA:17237]
  riboflavin + ATP = FMN + ADP + H(+) [RHEA:14357]

Pathway: FAD biosynthesis (cofactor biosynthesis) in Companilactobacillus mindensis DSM 14500.
